L-serine biosynthesis in Glaciihabitans arcticus

Class: Amino-acid biosynthesis. Proteins placed by automatic annotation (unreviewed entries).

Sub-pathway: L-serine from 3-phospho-D-glycerate
Step 1 of 3: phosphoglycerate dehydrogenase (EC 1.1.1.95); 2-oxoglutarate reductase (EC 1.1.1.399). Genes: EYE40_00825 (A0A4Q9GMY3)
  (2R)-3-phosphoglycerate + NAD(+) = 3-phosphooxypyruvate + NADH + H(+) [RHEA:12641]
  (R)-2-hydroxyglutarate + NAD(+) = 2-oxoglutarate + NADH + H(+) [RHEA:49612]
Step 2 of 3: phosphoserine transaminase (EC 2.6.1.52). Genes: EYE40_09425 (A0A4Q9GVI1)
  O-phospho-L-serine + 2-oxoglutarate = 3-phosphooxypyruvate + L-glutamate [RHEA:14329]
  4-(phosphooxy)-L-threonine + 2-oxoglutarate = (R)-3-hydroxy-2-oxo-4-phosphooxybutanoate + L-glutamate [RHEA:16573]
Step 3 of 3: phosphoserine phosphatase (EC 3.1.3.3). Genes: serB (EYE40_04280, A0A4Q9GPH7)
  O-phospho-L-serine + H2O = L-serine + phosphate [RHEA:21208]
  O-phospho-D-serine + H2O = D-serine + phosphate [RHEA:24873]
